Predicted complex BPHL-GSTZ1-NMNAT3-PLA2G4D
Organism: Homo sapiens
Complex Portal accession: CPX-23988

Components:
1. GSTZ1 (Maleylacetoacetate isomerase, UniProt O43708)
2. BPHL (Serine hydrolase BPHL, UniProt Q86WA6)
3. PLA2G4D (Cytosolic phospholipase A2 delta, UniProt Q86XP0)
4. NMNAT3 (Nicotinamide/nicotinic acid mononucleotide adenylyltransferase 3, UniProt Q96T66)

hu.MAP: huMAP3_14371.1
Evidence: machine learning method evidence used in automatic assertion (ECO:0008004)